Organism: Mus musculus (translated from human by orthology)

Regulation collected from pathway and interaction resources:
- Tp53 (Cellular tumor antigen p53) activates [this gene product] [HPRD, SPIKE, Wang; PMID 12136662, 15017387, 18431400]
- Btk (Tyrosine-protein kinase BTK) acts on [this gene product] [HPRD, PhosphoPoint, SPIKE; PMID 15203319]
- Gtf2i (General transcription factor II-I) activates [this gene product] [SIGNOR, SPIKE; PMID 16738337]
- Signalling regulators without a cited paper, each activates [this gene product]: Clk2, Nek3, Prkaa2, Prkcz [PhosphoNetworks, Wang]; Fgfr4, Prkaca, Prkcd, Rps6ka4, Rps6kb1, Syk, Tnni3k [Wang]
- Tp53 (Cellular tumor antigen p53) induces transcription of [this gene product] [DoRothEA-reviews, ExTRI, GEREDB, PAZAR, RegNetwork, TRED, DoRothEA confidence A; PMID 12136662, 12692263, 22172947, 18431400]
- Bcor (BCL-6 corepressor) induces transcription of [this gene product] [IntAct; PMID 27505670]
- Binding partners, no direction known: E2f2 [HPRD, SPIKE; PMID 15017387]; E2f4 [HPRD, SPIKE; PMID 15017387]; Ube2e3 [HPRD, Lit-BM-17, SPIKE; PMID 15017387]

Target: Arid3a
Identifier: Q62431
Protein name: AT-rich interactive domain-containing protein 3A